Peptidoglycan recycling in Salmonella enterica subsp. enterica serovar Typhimurium str. 14028S

Class: Cell wall biogenesis. Proteins placed by automatic annotation (unreviewed entries).

Member: N-acetylglucosamine kinase (EC 2.7.1.59). Genes: ycfX (STM14_1395, A0A0F6B058)
  N-acetyl-D-glucosamine + ATP = N-acetyl-D-glucosamine 6-phosphate + ADP + H(+) [RHEA:17417]
Member: anhydro-N-acetylmuramic acid kinase (EC 2.7.1.170). Genes: anmK (STM14_1744, A0A0F6B138)
  1,6-anhydro-N-acetyl-beta-muramate + ATP + H2O = N-acetyl-D-muramate 6-phosphate + ADP + H(+) [RHEA:24952]
Member: N-acetylmuramic acid 6-phosphate etherase (EC 4.2.1.126). Genes: murQ (STM14_3151, A0A0F6B4Z1)
  N-acetyl-D-muramate 6-phosphate + H2O = N-acetyl-D-glucosamine 6-phosphate + (R)-lactate [RHEA:26410]
Member: UDP-N-acetylmuramate L-alanyl-gamma-D-glutamyl-meso-2,6-diaminoheptanedioate ligase (EC 6.3.2.45). Genes: mpl (STM14_5304, A0A0F6BAT7)
  UDP-N-acetyl-alpha-D-muramate + L-alanyl-gamma-D-glutamyl-meso-2,6-diaminopimelate + ATP = UDP-N-acetyl-alpha-D-muramoyl-L-alanyl-gamma-D-glutamyl-meso-2,6-diaminopimelate + ADP + phosphate + H(+) [RHEA:29563]
Other members. Genes: nagZ (STM14_1383, A0A0F6B046)
